Organism: Zea mays

Receptors in cell-cell communication lists:
1. A0A3L6ELF4: listed by PlantPhoneDB; from orthologs
2. LOC100272326: listed by PlantPhoneDB; from orthologs
3. LOC103629908: listed by PlantPhoneDB; from orthologs

Ligand: A0A3L6DEK2